# Non-small cell lung cancer - Dipodomys merriami (Merriam's kangaroo rat)
KEGG pathway dmer05223
Organism: Dipodomys merriami (Merriam's kangaroo rat) (Eukaryotes > Animals > Mammals > Rodents)
Projected from a reference pathway through KEGG orthologs, so not all of it need apply to this organism.
Only part of this genome's gene assignments is listed here.
Class: Human Diseases > Cancer: specific types

Lung cancer is a leading cause of cancer death among men and women in industrialized countries. Non-small-cell lung cancer (NSCLC) accounts for approximately 85% of lung cancer and represents a heterogeneous group of cancers, consisting mainly of squamous cell (SCC), adeno (AC) and large-cell carcinoma. Molecular mechanisms altered in NSCLC include activation of oncogenes, such as K-RAS, EGFR and EML4-ALK, and inactivation of tumorsuppressor genes, such as p53, p16INK4a, RAR-beta, and RASSF1. Point mutations within the K-RAS gene inactivate GTPase activity and the p21-RAS protein continuously transmits growth signals to the nucleus. Mutations or overexpression of EGFR leads to a proliferative advantage. EML4-ALK fusion leads to constitutive ALK activation, which causes cell proliferation, invasion, and inhibition of apoptosis. Inactivating mutation of p53 can lead to more rapid proliferation and reduced apoptosis. The protein encoded by the p16INK4a inhibits formation of CDK-cyclin-D complexes by competitive binding of CDK4 and CDK6. Loss of p16INK4a expression is a common feature of NSCLC. RAR-beta is a nuclear receptor that bears vitamin-A-dependent transcriptional activity. RASSF1A is able to form heterodimers with Nore-1, an RAS effector.Therefore loss of RASSF1A might shift the balance of RAS activity towards a growth-promoting effect.

## Interactions and regulation (reference wiring, genes placed by orthology)
* Key: -> activation, -| inhibition, => induced expression, =| repressed expression, --- binding, -+- dissociation, ..> indirect effect, -/- lost interaction, ... state change.
* Retinoate/9-cis-Retinoic acid -/- the complex of Rarb + Rxra/Rxrb/Rxrg
* the complex of Rassf1/138807686 [RASSF1] + Rassf5 -/- Stk4
* 138817585 [CDKN2A] -/- the complex of Cdk4/Cdk6 + Ccnd1
* the complex of Cdk4/Cdk6 + Ccnd1 phosphorylates Rb1
* Kras -> Rassf1/138807686 [RASSF1]; Pik3ca group (Pik3ca, Pik3cb, Pik3cd, Pik3r3, Pik3r2, Pik3r1, 138827160 [PIK3CA_B_D]); Braf/Araf/138824822 [RAF1]
* Rassf1/138807686 [RASSF1] --- Rassf5
* Rassf1/138807686 [RASSF1] -/- Ccnd1
* Pik3ca group -> Phosphatidylinositol-3,4,5-trisphosphate
* Phosphatidylinositol-3,4,5-trisphosphate -> Akt3/138811222 [AKT]; 138814630 [PDPK1]
* 138814630 [PDPK1] -> Akt3/138811222 [AKT] (phosphorylation)
* Akt3/138811222 [AKT] -| Casp9/138814823 [CASP9]; Foxo3 (phosphorylation)
* Braf/Araf/138824822 [RAF1] -> Map2k1 (phosphorylation)
* Map2k1 -> Mapk1/138841723 [ERK] (phosphorylation)
* Mapk1/138841723 [ERK] => Ccnd1
* E2f1/E2f2/E2f3 -+- Rb1
* Egf -> Egfr; Erbb2
* Erbb2 -> Grb2; Pik3cb group (Pik3ca, Pik3cb, Pik3cd, 138827160 [PIK3CA_B_D])
* Erbb2 -> Plcg1 (phosphorylation)
* Grb2 -> Sos1/Sos2
* Sos1/Sos2 -> Hras group (Hras, Kras, Nras, 138818570 [HRAS])
* Hras group -> Braf/Araf/138824822 [RAF1]
* Plcg1 -> Calcium cation; Diacylglycerol
* Diacylglycerol -> Prkca/Prkcb/Prkcg
* Prkca/Prkcb/Prkcg -> Braf/Araf/138824822 [RAF1]
* Calcium cation -> Prkca/Prkcb/Prkcg
* Pik3cb group -> Phosphatidylinositol-3,4,5-trisphosphate
* Egfr -> Grb2; Pik3cb group
* Egfr -> Plcg1 (phosphorylation)
* Tgfa -> Egfr; Erbb2
* Hgf -> Met
* Met -> Grb2; Pik3cb group
* Tp53 -/- Cdkn1a; Gadd45a group (Gadd45a, Gadd45g, 138807585 [GADD45], 138813927 [GADD45]); Bax; Bak1; Ddb2; 138833017 [POLK]/138834385 [POLK]
* Alk -> Pik3cb group; Jak3
* Alk -> Hras group (indirect effect)
* Jak3 -> Stat3/138830991 [STAT5A]/138830992 [STAT5B] (phosphorylation)
* Kif5a group (Kif5a, Kif5c, Ret, 138805117 [KIF5], 138810876 [KIF5], 138830009 [RET]) is linked to Hras group (relation type not given)

## Genes
* Pik3ca (138806468): phosphatidylinositol-4,5-bisphosphate 3-kinase catalytic subunit alpha/beta/delta [K00922; EC 2.7.1.153]
* Pik3cb (138816015): phosphatidylinositol-4,5-bisphosphate 3-kinase catalytic subunit alpha/beta/delta [K00922; EC 2.7.1.153]
* 138827160: phosphatidylinositol-4,5-bisphosphate 3-kinase catalytic subunit alpha/beta/delta [K00922; EC 2.7.1.153]
* Pik3cd (138838149): phosphatidylinositol-4,5-bisphosphate 3-kinase catalytic subunit alpha/beta/delta [K00922; EC 2.7.1.153]
* Plcg1 (138805170): phosphatidylinositol phospholipase C, gamma-1 [K01116; EC 3.1.4.11]
* Fhit (138824718): bis(5'-adenosyl)-triphosphatase [K01522; EC 3.6.1.29]
* Cdk4 (138803510): cyclin-dependent kinase 4 [K02089; EC 2.7.11.22]
* Cdk6 (138809680): cyclin-dependent kinase 6 [K02091; EC 2.7.11.22]
* Bax (138812814): (RefSeq) apoptosis regulator BAX [K02159]
* Pik3r3 (138803392): phosphoinositide-3-kinase regulatory subunit alpha/beta/delta [K02649]
* Pik3r2 (138817677): phosphoinositide-3-kinase regulatory subunit alpha/beta/delta [K02649]
* Pik3r1 (138832963): phosphoinositide-3-kinase regulatory subunit alpha/beta/delta [K02649]
* Prkca (138807392): classical protein kinase C alpha type [K02677; EC 2.7.11.13]
* Hras (138813003): GTPase HRas [K02833]
* 138818570: GTPase HRas [K02833]
* Sos1 (138829216): son of sevenless [K03099]
* Sos2 (138830886): son of sevenless [K03099]
* 138833017: DNA polymerase kappa-like isoform X1 [K03511; EC 2.7.7.7]
* 138834385: DNA polymerase kappa-like isoform X1 [K03511; EC 2.7.7.7]
* Egf (138826992): (RefSeq) pro-epidermal growth factor [K04357]
* Egfr (138809444): epidermal growth factor receptor [K04361; EC 2.7.10.1]
* Grb2 (138807343): growth factor receptor-bound protein 2 [K04364]
* Braf (138809860): B-Raf proto-oncogene serine/threonine-protein kinase [K04365; EC 2.7.11.1]
* 138824822: RAF proto-oncogene serine/threonine-protein kinase isoform X1 [K04366; EC 2.7.11.1]
* Map2k1 (138808865): mitogen-activated protein kinase kinase 1 [K04368; EC 2.7.12.2]
* Mapk1 (138808266): mitogen-activated protein kinase 1 [K04371; EC 2.7.11.24]
* 138841723: mitogen-activated protein kinase 3 [K04371; EC 2.7.11.24]
* 138814823: caspase 9 [K04399; EC 3.4.22.62]
* Casp9 (138838413): caspase 9 [K04399; EC 3.4.22.62]
* 138807585: growth arrest and DNA-damage-inducible protein [K04402]
* 138813927: growth arrest and DNA-damage-inducible protein [K04402]
* Gadd45a (138829456): growth arrest and DNA-damage-inducible protein [K04402]
* Gadd45g (138834585): growth arrest and DNA-damage-inducible protein [K04402]
* Stk4 (138805201): serine/threonine kinase 4 [K04411]
* Tp53 (138813222): (RefSeq) cellular tumor antigen p53 [K04451]
* 138811222: RAC-beta serine/threonine-protein kinase [K04456; EC 2.7.11.1]
* Akt3 (138841229): RAC-gamma serine/threonine-protein kinase isoform X1 [K04456; EC 2.7.11.1]
* Ccnd1 (138818680): G1/S-specific cyclin-D1 [K04503]
* Stat3 (138830990): signal transducer and activator of transcription 3 [K04692]
* Erbb2 (138831056): receptor tyrosine-protein kinase erbB-2 [K05083; EC 2.7.10.1]
* Met (138809734): proto-oncogene tyrosine-protein kinase Met [K05099; EC 2.7.10.1]
* Alk (138829165): anaplastic lymphoma kinase [K05119; EC 2.7.10.1]
* Ret (138825983): proto-oncogene tyrosine-protein kinase Ret [K05126; EC 2.7.10.1]
* 138830009: proto-oncogene tyrosine-protein kinase Ret [K05126; EC 2.7.10.1]
* Hgf (138809623): (RefSeq) hepatocyte growth factor isoform X1 [K05460]
* 138814630: 3-phosphoinositide-dependent protein kinase 1 isoform X1 [K06276; EC 2.7.11.1]
* Rb1 (138814204): retinoblastoma-associated protein [K06618]
* E2f3 (138828406): transcription factor E2F3 [K06620]
* 138817585: cyclin-dependent kinase inhibitor 2A [K06621]
* Cdkn1a (138828122): cyclin-dependent kinase inhibitor 1A [K06625]
* Kras (138820008): GTPase KRas [K07827]
* Nras (138816569): GTPase NRas [K07828]
* Rassf5 (138841111): Ras association domain-containing protein 5 [K08015]
* Rxra (138822271): retinoid X receptor alpha [K08524]
* Rxrb (138828175): retinoid X receptor beta [K08525]
* Rxrg (138835703): retinoid X receptor gamma [K08526]
* Rarb (138824684): retinoic acid receptor beta [K08528]
* Tgfa (138804594): (RefSeq) protransforming growth factor alpha [K08774]
* Araf (138840378): A-Raf proto-oncogene serine/threonine-protein kinase [K08845; EC 2.7.11.1]
* E2f2 (138838313): transcription factor E2F2 [K09389]
* Foxo3 (138819412): forkhead box protein O3 [K09408]
* 138807686: Ras association domain-containing protein 1 [K09850]
* Rassf1 (138815935): Ras association domain-containing protein 1 [K09850]
* Ddb2 (138833922): (RefSeq) DNA damage-binding protein 2 isoform X1 [K10140]
* Kif5a (138803440): kinesin family member 5 (plus-end-directed kinesin ATPase) [K10396; EC 5.6.1.3]
* 138805117: kinesin family member 5 (plus-end-directed kinesin ATPase) [K10396; EC 5.6.1.3]
* 138810876: kinesin family member 5 (plus-end-directed kinesin ATPase) [K10396; EC 5.6.1.3]
* Kif5c (138827893): kinesin family member 5 (plus-end-directed kinesin ATPase) [K10396; EC 5.6.1.3]
* Jak3 (138817597): Janus kinase 3 [K11218; EC 2.7.10.2]
* 138830991: signal transducer and activator of transcription 5A [K11223]
* 138830992: signal transducer and activator of transcription 5B [K11224]
* Bak1 (138828159): (RefSeq) bcl-2 homologous antagonist/killer [K14021]
* E2f1 (138817322): transcription factor E2F1 [K17454]
* Prkcb (138815053): classical protein kinase C beta type [K19662; EC 2.7.11.13]
* Prkcg (138812658): classical protein kinase C gamma type [K19663; EC 2.7.11.13]
